Siroheme biosynthesis in Aspergillus coremiiformis

Class: Porphyrin-containing compound metabolism. Proteins placed by automatic annotation (unreviewed entries).

Sub-pathway: precorrin-2 from uroporphyrinogen III
Step 1 of 1: uroporphyrinogen-III C-methyltransferase (EC 2.1.1.107); precorrin-2 dehydrogenase (EC 1.3.1.76). Genes: BDV28DRAFT_135694 (A0A5N6Z3W5)
  uroporphyrinogen III + 2 S-adenosyl-L-methionine = precorrin-2 + 2 S-adenosyl-L-homocysteine + H(+) [RHEA:32459]
  precorrin-2 + NAD(+) = sirohydrochlorin + NADH + 2 H(+) [RHEA:15613]

Sub-pathway: sirohydrochlorin from precorrin-2
Step 1 of 1: precorrin-2 dehydrogenase (EC 1.3.1.76). Genes: BDV28DRAFT_92939 (A0A5N6Z8X7)
  precorrin-2 + NAD(+) = sirohydrochlorin + NADH + 2 H(+) [RHEA:15613]
